Organism: Helianthus annuus
Source: MapMan bin assignment (PLAZA 5.0)

Genes assigned to this bin (2):
- HanXRQChr06g0182431
- HanXRQChr08g0230211

MapMan bin: Protein homeostasis > ubiquitin-proteasome system > 26S proteasome > 19S regulatory particle > ATPase components > regulatory component RPT3
Identifier: 19.2.5.2.1.3
Parent bin: Protein homeostasis > ubiquitin-proteasome system > 26S proteasome > 19S regulatory particle > ATPase components
